Organism: Rattus norvegicus (translated from human by orthology)

Regulation collected from pathway and interaction resources:
- A6HVL7 represses transcription of [this gene product] [Pavlidis2021; PMID 23139813]

Target: Rtl1
Identifier: M0R9G4